Pyridoxal 5'-phosphate biosynthesis in Planococcus donghaensis

Class: Cofactor biosynthesis. Proteins placed by automatic annotation (unreviewed entries).

Member: pyridoxal 5'-phosphate synthase (glutamine hydrolyzing) (EC 4.3.3.6). Genes: pdxS (BCM40_00040, A0A1C7EDP6)
  aldehydo-D-ribose 5-phosphate + D-glyceraldehyde 3-phosphate + L-glutamine = pyridoxal 5'-phosphate + L-glutamate + phosphate + 3 H2O + H(+) [RHEA:31507]
Member: pyridoxal 5'-phosphate synthase (glutamine hydrolyzing) (EC 4.3.3.6); glutaminase (EC 3.5.1.2). Genes: pdxT (BCM40_00035, A0A1C7EM60)
  aldehydo-D-ribose 5-phosphate + D-glyceraldehyde 3-phosphate + L-glutamine = pyridoxal 5'-phosphate + L-glutamate + phosphate + 3 H2O + H(+) [RHEA:31507]
  L-glutamine + H2O = L-glutamate + NH4(+) [RHEA:15889]
